L-threonine biosynthesis in Mesonia algae

Class: Amino-acid biosynthesis. Proteins placed by automatic annotation (unreviewed entries).

Sub-pathway: L-threonine from L-aspartate
Step 1 of 5: aspartate kinase (EC 2.7.2.4). Genes: LX95_00620 (A0A2W7IGM8), LX95_01467 (A0A2W7ISY7)
  L-aspartate + ATP = 4-phospho-L-aspartate + ADP [RHEA:23776]
Step 2 of 5: aspartate-semialdehyde dehydrogenase (EC 1.2.1.11). Genes: asd (LX95_00467, A0A2W7IB47)
  L-aspartate 4-semialdehyde + phosphate + NADP(+) = 4-phospho-L-aspartate + NADPH + H(+) [RHEA:24284]
